Protein biosynthesis > ribosome biogenesis > small ribosomal subunit (SSU) > SSU proteome
Lonicera japonica, MapMan bin assignment (PLAZA 5.0)

Identifier: 17.1.3.1
Parent bin: Protein biosynthesis > ribosome biogenesis > small ribosomal subunit (SSU)
Child terms with annotated genes: Protein biosynthesis > ribosome biogenesis > small ribosomal subunit (SSU) > SSU proteome > component RPSa (2); Protein biosynthesis > ribosome biogenesis > small ribosomal subunit (SSU) > SSU proteome > component RPS9 (3); Protein biosynthesis > ribosome biogenesis > small ribosomal subunit (SSU) > SSU proteome > component RPS10 (2); Protein biosynthesis > ribosome biogenesis > small ribosomal subunit (SSU) > SSU proteome > component RPS11 (3); Protein biosynthesis > ribosome biogenesis > small ribosomal subunit (SSU) > SSU proteome > component RPS12 (3); Protein biosynthesis > ribosome biogenesis > small ribosomal subunit (SSU) > SSU proteome > component RPS13 (4); Protein biosynthesis > ribosome biogenesis > small ribosomal subunit (SSU) > SSU proteome > component RPS14 (3); Protein biosynthesis > ribosome biogenesis > small ribosomal subunit (SSU) > SSU proteome > component RPS15 (5); Protein biosynthesis > ribosome biogenesis > small ribosomal subunit (SSU) > SSU proteome > component RPS16 (4); Protein biosynthesis > ribosome biogenesis > small ribosomal subunit (SSU) > SSU proteome > component RPS2 (2); Protein biosynthesis > ribosome biogenesis > small ribosomal subunit (SSU) > SSU proteome > component RPS18 (2); Protein biosynthesis > ribosome biogenesis > small ribosomal subunit (SSU) > SSU proteome > component RPS23 (8); Protein biosynthesis > ribosome biogenesis > small ribosomal subunit (SSU) > SSU proteome > component RPS27a (3); Protein biosynthesis > ribosome biogenesis > small ribosomal subunit (SSU) > SSU proteome > component RPS3 (2); Protein biosynthesis > ribosome biogenesis > small ribosomal subunit (SSU) > SSU proteome > associated component RACK1 (2); Protein biosynthesis > ribosome biogenesis > small ribosomal subunit (SSU) > SSU proteome > component RPS3a (1); Protein biosynthesis > ribosome biogenesis > small ribosomal subunit (SSU) > SSU proteome > component RPS4 (2); Protein biosynthesis > ribosome biogenesis > small ribosomal subunit (SSU) > SSU proteome > component RPS5 (3); Protein biosynthesis > ribosome biogenesis > small ribosomal subunit (SSU) > SSU proteome > component RPS6 (4); Protein biosynthesis > ribosome biogenesis > small ribosomal subunit (SSU) > SSU proteome > component RPS7 (2); Protein biosynthesis > ribosome biogenesis > small ribosomal subunit (SSU) > SSU proteome > component RPS8 (2)

Protein biosynthesis > ribosome biogenesis > small ribosomal subunit (SSU) > SSU proteome > component RPSa (2):
- Lj5A31T65
- Lj9A536T73

Protein biosynthesis > ribosome biogenesis > small ribosomal subunit (SSU) > SSU proteome > component RPS9 (3):
- Lj3C1039T6
- Lj7A396T68
- Lju41A19G28

Protein biosynthesis > ribosome biogenesis > small ribosomal subunit (SSU) > SSU proteome > component RPS10 (2):
- Lj1A1005G64
- Lj8A16T36

Protein biosynthesis > ribosome biogenesis > small ribosomal subunit (SSU) > SSU proteome > component RPS11 (3):
Lj7A728G59 Lj8A731G40 Lj9C706T6

Protein biosynthesis > ribosome biogenesis > small ribosomal subunit (SSU) > SSU proteome > component RPS12 (3):
Lj4P831T20, Lj5C79T7, Lj9P494T42

Protein biosynthesis > ribosome biogenesis > small ribosomal subunit (SSU) > SSU proteome > component RPS13 (4):
Lj7A530T82, Lj7A530G87, Lj8C38T5, Lj9P568T58

Protein biosynthesis > ribosome biogenesis > small ribosomal subunit (SSU) > SSU proteome > component RPS14 (3):
Lj2A306T71, Lj1A1186T63, Lj2A141T60

Protein biosynthesis > ribosome biogenesis > small ribosomal subunit (SSU) > SSU proteome > component RPS15 (5):
- Lj1P1207T36
- Lj3A793G39
- Lj3C780T4
- Lj6A399T12
- Lj6A656G65

Protein biosynthesis > ribosome biogenesis > small ribosomal subunit (SSU) > SSU proteome > component RPS16 (4):
- Lj4P374T31
- Lj5P211T29
- Lj6P597T68
- Lj8P338T16

Protein biosynthesis > ribosome biogenesis > small ribosomal subunit (SSU) > SSU proteome > component RPS2 (2):
Lj2A381T75, Lju124A38T29

Protein biosynthesis > ribosome biogenesis > small ribosomal subunit (SSU) > SSU proteome > component RPS18 (2):
Lj2A1169T25, Lj1A47T35

Protein biosynthesis > ribosome biogenesis > small ribosomal subunit (SSU) > SSU proteome > component RPS23 (8):
Lj6A416T22, Lj8A625G15, Lj2A698T20, Lj8A631T23, Lj1C924G11, Lj3C979G16, Lju857A12T56, Lj2A107T63

Protein biosynthesis > ribosome biogenesis > small ribosomal subunit (SSU) > SSU proteome > component RPS27a (3):
Lj3P838T61 Lj6P699T22 Lj6P807T84

Protein biosynthesis > ribosome biogenesis > small ribosomal subunit (SSU) > SSU proteome > component RPS3 (2):
- Lj7A683T68
- Lj7A684T30

Protein biosynthesis > ribosome biogenesis > small ribosomal subunit (SSU) > SSU proteome > associated component RACK1 (2):
Lj5A154G67, Lj9C421G19

Protein biosynthesis > ribosome biogenesis > small ribosomal subunit (SSU) > SSU proteome > component RPS3a (1):
- Lj5A161T28

Protein biosynthesis > ribosome biogenesis > small ribosomal subunit (SSU) > SSU proteome > component RPS4 (2):
- Lj3C947T10
- Lj2A69G63

Protein biosynthesis > ribosome biogenesis > small ribosomal subunit (SSU) > SSU proteome > component RPS5 (3):
Lj1C1135G12, Lj2C359T12, Lj9A699T53

Protein biosynthesis > ribosome biogenesis > small ribosomal subunit (SSU) > SSU proteome > component RPS6 (4):
Lj2C541G2 Lj4A898T67 Lj8C238G7 Lj9A350T59

Protein biosynthesis > ribosome biogenesis > small ribosomal subunit (SSU) > SSU proteome > component RPS7 (2):
Lj2A442T44, Lj4A191T49

Protein biosynthesis > ribosome biogenesis > small ribosomal subunit (SSU) > SSU proteome > component RPS8 (2):
- Lj2A1121G83
- Lj1A883G40
